Organism: Thalassococcus S3, genome GCF_004216475.1 (Alphaproteobacteria); 6 of 9 orthologous groups of one pathway present.

- FolE2, GTP cyclohydrolase II (COG1469; EC 3.5.4.16): CFI11_RS16010 (WP_130407699.1, 366 aa)
  GTP + H2O = 7,8-dihydroneopterin 3'-triphosphate + formate + H(+)
- PhoA, Alkaline phosphatase (COG1785; EC 3.1.3.1): CFI11_RS04480 (WP_217358751.1, 420 aa)
  a phosphate monoester + H2O = an alcohol + phosphate
- FolB, Dihydroneopterin aldolase (COG1539; EC 4.1.2.25): CFI11_RS14200 (WP_130407042.1, 306 aa)
  7,8-dihydroneopterin = 6-hydroxymethyl-7,8-dihydropterin + glycolaldehyde
- FolK, 7,8-dihydro-6-hydroxymethylpterin-pyrophosphokinase (COG0801; EC 2.7.6.3): CFI11_RS02040 (WP_256370587.1, 178 aa)
  6-hydroxymethyl-7,8-dihydropterin + ATP = (7,8-dihydropterin-6-yl)methyl diphosphate + AMP + H(+)
- FolP, Dihydropteroate synthase (COG0294; EC 2.5.1.15): CFI11_RS14195 (WP_130407040.1, 334 aa)
  (7,8-dihydropterin-6-yl)methyl diphosphate + 4-aminobenzoate = 7,8-dihydropteroate + diphosphate
- FolC, Folylpolyglutamate synthase/Dihydrofolate synthase (COG0285; EC 6.3.2.12;EC 6.3.2.17): CFI11_RS01320 (WP_130402308.1, 425 aa)
  7,8-dihydropteroate + L-glutamate + ATP = 7,8-dihydrofolate + ADP + phosphate + H(+); (6S)-5,6,7,8-tetrahydrofolyl-(gamma-L-Glu)(n) + L-glutamate + ATP = (6S)-5,6,7,8-tetrahydrofolyl-(gamma-L-Glu)(n+1) + ADP + phosphate + H(+)
Not found in this genome: FolE (COG0302), NIF3 (COG0327), FolA (COG0262)

Pathway or system: Folate biosynthesis.
